A KEGG organism pathway
Organism: Stutzerimonas chloritidismutans (Prokaryotes > Bacteria > other Gammaproteobacteria > Stutzerimonas)
Derived from the reference map by orthology, which does not show that the pathway is active here.
Only part of this genome's gene assignments is listed here.

## Reaction sequence 1 (genes listed for only part of it)
(1) L-Leucine <=> 4-Methyl-2-oxopentanoate. L-Leucine + 2-Oxoglutarate <=> 4-Methyl-2-oxopentanoate + L-Glutamate (R01090, EC 2.6.1.42). Catalysed by branched-chain amino acid aminotransferase: ilvE (LLJ08_02170).
(2) 4-Methyl-2-oxopentanoate + Enzyme N6-(lipoyl)lysine => [Dihydrolipoyllysine-residue (2-methylpropanoyl)transferase] S-(3-methylbutanoyl)dihydrolipoyllysine. Reaction R07601 then R07602.
(3) [Dihydrolipoyllysine-residue (2-methylpropanoyl)transferase] S-(3-methylbutanoyl)dihydrolipoyllysine => 3-Methylbutanoyl-CoA + Enzyme N6-(dihydrolipoyl)lysine. Reaction R04097.
(4) Enzyme N6-(dihydrolipoyl)lysine => Enzyme N6-(lipoyl)lysine. Enzyme N6-(dihydrolipoyl)lysine + NAD+ <=> Enzyme N6-(lipoyl)lysine + NADH + H+ (R07618, EC 1.8.1.4). Catalysed by dihydrolipoyl dehydrogenase: lpdA (LLJ08_11930).
(5) From the product of step 3: 3-Methylbutanoyl-CoA => 3-Methylcrotonyl-CoA. Reaction R04095.
(6) 3-Methylcrotonyl-CoA => 3-Methylglutaconyl-CoA. Reaction R04138.
(7) 3-Methylglutaconyl-CoA <=> (S)-3-Hydroxy-3-methylglutaryl-CoA. (S)-3-Hydroxy-3-methylglutaryl-CoA <=> 3-Methylglutaconyl-CoA + H2O (R02085, EC 4.2.1.18). Catalysed by methylglutaconyl-CoA hydratase: LLJ08_04585.
(8) (S)-3-Hydroxy-3-methylglutaryl-CoA => Acetoacetate. (S)-3-Hydroxy-3-methylglutaryl-CoA <=> Acetyl-CoA + Acetoacetate (R01360, EC 4.1.3.4). Catalysed by hydroxymethylglutaryl-CoA lyase: LLJ08_04575, LLJ08_12760.

## Further reactions
* (S)-2-Methylbutanoyl-CoA => 2-Methylbut-2-enoyl-CoA. (S)-2-Methylbutanoyl-CoA + Acceptor <=> 2-Methylbut-2-enoyl-CoA + Reduced acceptor (R03172, EC 1.3.8.1). Catalysed by butyryl-CoA dehydrogenase: LLJ08_11720.
* 2-Methylbut-2-enoyl-CoA => (2S,3S)-3-Hydroxy-2-methylbutanoyl-CoA. (2S,3S)-3-Hydroxy-2-methylbutanoyl-CoA <=> 2-Methylbut-2-enoyl-CoA + H2O (R04204, EC 4.2.1.17). Catalysed by enoyl-CoA hydratase: LLJ08_11685; 3-hydroxyacyl-CoA dehydrogenase / enoyl-CoA hydratase / 3-hydroxybutyryl-CoA epimerase / enoyl-CoA isomerase: fadB (LLJ08_12725).
* (2S,3S)-3-Hydroxy-2-methylbutanoyl-CoA <=> 2-Methylacetoacetyl-CoA. (2S,3S)-3-Hydroxy-2-methylbutanoyl-CoA + NAD+ <=> 2-Methylacetoacetyl-CoA + NADH + H+ (R04203, EC 1.1.1.35). Catalysed by 3-hydroxyacyl-CoA dehydrogenase / enoyl-CoA hydratase / 3-hydroxybutyryl-CoA epimerase / enoyl-CoA isomerase: fadB.
* Acetyl-CoA <=> Acetoacetyl-CoA. 2 Acetyl-CoA <=> CoA + Acetoacetyl-CoA (R00238, EC 2.3.1.9). Catalysed by acetyl-CoA C-acetyltransferase: LLJ08_04560, LLJ08_11725.
* 2-Methylpropanoyl-CoA => 2-Methylprop-2-enoyl-CoA. 2-Methylpropanoyl-CoA + Acceptor <=> 2-Methylprop-2-enoyl-CoA + Reduced acceptor (R02661, EC 1.3.8.1). Catalysed by butyryl-CoA dehydrogenase: LLJ08_11720.
* 2-Methylprop-2-enoyl-CoA => (S)-3-Hydroxyisobutyryl-CoA. 2-Methylprop-2-enoyl-CoA + H2O <=> (S)-3-Hydroxyisobutyryl-CoA (R04224, EC 4.2.1.17). Catalysed by enoyl-CoA hydratase: LLJ08_11685; 3-hydroxyacyl-CoA dehydrogenase / enoyl-CoA hydratase / 3-hydroxybutyryl-CoA epimerase / enoyl-CoA isomerase: fadB.
* (S)-3-Hydroxyisobutyrate <=> (S)-Methylmalonate semialdehyde. (S)-3-Hydroxyisobutyrate + NAD+ <=> (S)-Methylmalonate semialdehyde + NADH + H+ (R05066, EC 1.1.1.31). Catalysed by 3-hydroxyisobutyrate dehydrogenase: mmsB (LLJ08_11690).
* 3-Methylcrotonyl-CoA <=> 3-Hydroxyisovaleryl-CoA. 3-Hydroxyisovaleryl-CoA <=> 3-Methylcrotonyl-CoA + H2O (R04137, EC 4.2.1.17). Catalysed by enoyl-CoA hydratase: LLJ08_11685; 3-hydroxyacyl-CoA dehydrogenase / enoyl-CoA hydratase / 3-hydroxybutyryl-CoA epimerase / enoyl-CoA isomerase: fadB.
* L-Valine <=> 3-Methyl-2-oxobutanoic acid. L-Valine + 2-Oxoglutarate <=> 3-Methyl-2-oxobutanoic acid + L-Glutamate (R01214, EC 2.6.1.42). Catalysed by branched-chain amino acid aminotransferase: ilvE.
* 2-Methyl-3-oxopropanoate => Propanoyl-CoA. 2-Methyl-3-oxopropanoate + CoA + NAD+ <=> Propanoyl-CoA + CO2 + NADH + H+ (R00922, EC 1.2.1.27). Catalysed by malonate-semialdehyde dehydrogenase (acetylating) / methylmalonate-semialdehyde dehydrogenase: LLJ08_11680, LLJ08_18155.
* L-Isoleucine <=> (S)-3-Methyl-2-oxopentanoic acid. L-Isoleucine + 2-Oxoglutarate <=> (S)-3-Methyl-2-oxopentanoic acid + L-Glutamate (R02199, EC 2.6.1.42). Catalysed by branched-chain amino acid aminotransferase: ilvE.
* L-3-Aminoisobutanoate <=> (S)-Methylmalonate semialdehyde. L-Alanine + (S)-Methylmalonate semialdehyde <=> Pyruvate + L-3-Aminoisobutanoate (R04187, EC 2.6.1.18). Catalysed by beta-alanine--pyruvate transaminase: LLJ08_20640.

Name of this pathway: Valine, leucine and isoleucine degradation - Stutzerimonas chloritidismutans
KEGG pathway pchl00280
Class: Metabolism > Amino acid metabolism
